L-kynurenine degradation in Pseudooceanicola batsensis HTCC2597

Class: Amino-acid degradation. Proteins placed by automatic annotation (unreviewed entries).

Sub-pathway: L-alanine and anthranilate from L-kynurenine
Step 1 of 1: kynureninase (EC 3.7.1.3). Genes: OB2597_08399 (A3TUF2)
  L-kynurenine + H2O = anthranilate + L-alanine + H(+) [RHEA:16813]
  3-hydroxy-L-kynurenine + H2O = 3-hydroxyanthranilate + L-alanine + H(+) [RHEA:25143]
